FAD biosynthesis in Ellagibacter isourolithinifaciens

Class: Cofactor biosynthesis. Proteins placed by automatic annotation (unreviewed entries).

Sub-pathway: FAD from FMN
Step 1 of 1: FAD synthase (EC 2.7.7.2); riboflavin kinase (EC 2.7.1.26). Genes: ribF (F8C90_00435, A0A6N6NV31)
  FMN + ATP + H(+) = FAD + diphosphate [RHEA:17237]
  riboflavin + ATP = FMN + ADP + H(+) [RHEA:14357]
